# KEGG_PHYTEPSIN

Organism: Populus trichocarpa
Source: PlantGSEA

phytepsin

Genes (2):
- Potri.001G356900
- Potri.004G007600
